Propanoate degradation in Streptomyces scabiei 87.22

Class: Organic acid metabolism. Proteins placed by automatic annotation (unreviewed entries).

Member: aconitate hydratase (EC 4.2.1.3). Genes: sacA (SCAB_21101, C9YVY6)
  citrate = D-threo-isocitrate [RHEA:10336]
Member: 3-isopropylmalate dehydratase (EC 4.2.1.33). Genes: leuC (SCAB_26611, C9Z556)
  (2R,3S)-3-isopropylmalate = (2S)-2-isopropylmalate [RHEA:32287]
